Responses to stimuli: biotic stimuli and stresses

Organism: Humulus lupulus
Source: Plant Reactome R-HLH-9612650; GO: response to stimulus (GO:0050896)

Inferred computationally, by protein orthology, from the curated rice pathway; names of forms and residue numbers follow that pathway's proteins.

Contains the pathways:
- Recognition of fungal and bacterial pathogens and immunity response

Genes (sub-pathways included) (5): HUMLU_hap_000190F_012.g3.t1, HUMLU_hap_000918F_003.g1.t3, HUMLU_hap_004607F_001.g5.t2, HUMLU_hap_005232F_002.g2.t1, HUMLU_hap_009315F.g9.t1